Betaine biosynthesis via choline pathway in Leekyejoonella antrihumi

Class: Amine and polyamine biosynthesis. Proteins placed by automatic annotation (unreviewed entries).

Sub-pathway: betaine aldehyde from choline (cytochrome c reductase route)
Step 1 of 1: choline dehydrogenase (EC 1.1.99.1). Genes: betA (FGL98_14040, A0A563DZ60), betA (FGL98_04995, A0A563E4W1)
  choline + A = betaine aldehyde + AH2 [RHEA:17433]
